MapMan bin: RNA processing > organelle machinery > pre-mRNA splicing > plastidial RNA splicing > splicing factor (OTP70)
Species: Tripterygium wilfordii
Database: MapMan bin assignment (PLAZA 5.0)
Identifier: 16.11.4.1.5
Parent bin: RNA processing > organelle machinery > pre-mRNA splicing > plastidial RNA splicing

Genes assigned to this bin (1):
- TWI39G0767
